Pathway: Protein export - Microbulbifer pacificus
KEGG pathway mpaf03060
Organism: Microbulbifer pacificus (Prokaryotes > Bacteria > other Gammaproteobacteria > Microbulbifer)
The steps and any description are KEGG's general ones. This genome's genes are matched to them by orthology.
Class: Genetic Information Processing > Folding, sorting and degradation

## Genes
  secY (R5R33_06310): preprotein translocase subunit SecY [K03076]
  secE (R5R33_06480): preprotein translocase subunit SecE [K03073]
  secG (R5R33_13285): preprotein translocase subunit SecG [K03075]
  secD (R5R33_03280): protein translocase subunit SecD [K03072]
  secF (R5R33_03275): protein translocase subunit SecF [K03074]
  yajC (R5R33_00715): preprotein translocase subunit YajC [K03210]
  yidC (R5R33_09495): membrane protein insertase YidC [K03217]
  secA (R5R33_04680): preprotein translocase subunit SecA [K03070; EC 7.4.2.8]
  secB (R5R33_10865): protein-export chaperone SecB [K03071]
  ffh (R5R33_03465): signal recognition particle protein [K03106; EC 3.6.5.4]
  ftsY (R5R33_10050): signal recognition particle-docking protein FtsY [K03110]
  R5R33_01090: ArsA family ATPase [K01551; EC 7.3.2.7, 7.3.-.-]
  tatA (R5R33_10250): twin-arginine translocase TatA/TatE family subunit [K03116]
  tatA (R5R33_15570): twin-arginine translocase TatA/TatE family subunit [K03116]
  tatB (R5R33_10255): Sec-independent protein translocase protein TatB [K03117]
  tatB (R5R33_15565): Sec-independent protein translocase protein TatB [K03117]
  tatC (R5R33_10260): twin-arginine translocase subunit TatC [K03118]
  lepB (R5R33_02635): signal peptidase I [K03100; EC 3.4.21.89]
  lspA (R5R33_06055): signal peptidase II [K03101; EC 3.4.23.36]
